Retinol metabolism in Acidovorax sp. (strain JS42)
Subsystem of Path2Models BMID000000140574, a genome-scale metabolic model of Acidovorax sp. (strain JS42). It holds 3 reactions and 6 genes.
The model assigns no subsystems; reactions are grouped by the KEGG pathway of their KEGG reaction, so a group may be only a fragment of its pathway. Arrows are two-way because the pipeline did not curate directions.

1. retinol:NAD+ oxidoreductase, EC 1.1.1.1, 1.1.1.105
   H(+) + NADH(2-) + retinal <-> all-trans-retinol + NAD(+)  (intracellular)
   Genes: Ajs_1375 or Ajs_1889 or Ajs_2098 or Ajs_2800

2. retinol: NADP+ oxidoreductase, EC 1.1.1.-, 1.1.1.105, 1.1.1.300
   H(+) + retinal + NADPH <-> all-trans-retinol + NADP(+)  (intracellular)
   Genes: Ajs_1375 or Ajs_1889 or Ajs_2098 or Ajs_2800

3. retinyl-palmitate palmitohydrolase, EC 3.1.1.-, 3.1.1.1, 3.1.1.13, 3.1.1.21, 3.1.1.3, 3.1.1.64
   H2O + all-trans-retinyl palmitate <-> H(+) + palmitate + all-trans-retinol  (intracellular)
   Genes: MetaCyc_GHWE_1634_MONOMER or MetaCyc_GHWE_2843_MONOMER

Genes: Ajs_1375, Ajs_1889, Ajs_2098, Ajs_2800, MetaCyc_GHWE_1634_MONOMER, MetaCyc_GHWE_2843_MONOMER